Amino Acid Metabolism in Rubinisphaera brasiliensis DSM 5305
Subsystem of EMBL GEMs Rubinisphaera brasiliensis DSM 5305, a genome-scale metabolic model of Rubinisphaera brasiliensis DSM 5305. It holds 5 reactions and 4 genes.
The model file names no subsystems; reactions are grouped by the subsystem or pathway that their identifiers have in BiGG, VMH, KEGG or MetaCyc, so a group may be only a fragment of its pathway.

- L-Alanine + H2O + NAD+ -> H+ + NADH + Ammonium + Pyruvate in the cytosol. L-alanine dehydrogenase (EC 1.4.1.1), encoded by WP_013626683.1.
- ATP + CoA + 4-Hydroxyphenylacetate -> AMP + Diphosphate + 4 Hydroxyphenylacetyl CoA C29H42N7O18P3S in the cytosol. Phenylacetate-CoA ligase (hydroxyphenylacetate) (EC 6.2.1.-), encoded by WP_013626878.1.
- L-Glutamate 5-semialdehyde + H2O + NAD+ -> L-Glutamate + 2 H+ + NADH in the cytosol. PUTA3 (EC 1.2.1.88), encoded by WP_013628950.1.
- N2-Acetyl-L-ornithine + L-Glutamate <-> N-Acetyl-L-glutamate + Ornithine in the cytosol. Ornithine transacetylase (EC 2.3.1.35), encoded by WP_013628925.1.
- L-Homoserine + O-Phospho-L-serine -> O-Phospho-L-homoserine + L-Serine in the cytosol. Phosphoserine:homoserine phosphotransferase, no gene assigned.

Genes: WP_013626683.1, WP_013628925.1, WP_013626878.1, WP_013628950.1